MapMan bin: Redox homeostasis > thiol-based redox regulation > thioredoxin reductase activities > ferredoxin-dependent thioredoxin reductase (FTR) complex
Species: Allium sativum
Database: MapMan bin assignment (PLAZA 5.0)
Identifier: 10.4.1.2
Parent bin: Redox homeostasis > thiol-based redox regulation > thioredoxin reductase activities
Child terms with annotated genes: Redox homeostasis > thiol-based redox regulation > thioredoxin reductase activities > ferredoxin-dependent thioredoxin reductase (FTR) complex > subunit alpha (1); Redox homeostasis > thiol-based redox regulation > thioredoxin reductase activities > ferredoxin-dependent thioredoxin reductase (FTR) complex > subunit beta (1)

Redox homeostasis > thiol-based redox regulation > thioredoxin reductase activities > ferredoxin-dependent thioredoxin reductase (FTR) complex > subunit alpha (1):
Asa7G04566

Redox homeostasis > thiol-based redox regulation > thioredoxin reductase activities > ferredoxin-dependent thioredoxin reductase (FTR) complex > subunit beta (1):
- Asa2G06721
